pyruvate fermentation to ethanol II

Organism: Zea mays CML322
Source: MaizeGDB_E2P2_CML322 E2P2 pathway table (computationally predicted pathway/genome database)

Identifier: PWY-5486
Synonyms: pyruvic acid fermentation to ethanol II
Pathway class: Pyruvate Fermentation to Ethanol
Linked pathways: pyruvate -> chitin deacetylation
Evidence in the reference record: computational

Summary (from the reference record of this pathway):
Plants need to be able to survive under low oxygen conditions, for example, during flooding. In order to be able to maintain glycolysis under these conditions, they need to regenerate NAD+ through fermentation. There is evidence for the presence of the two enzymes required for the conversion of pyruvate to ethanol via an acetaldehyde intermediate in Arabidopsis [PMID 12857811]. In general, this is a common natural pathway that is also used for the generation of alcoholic beverages and breads. The enzyme pyruvate decarboxylase (PDC) catalyzes the key step of this pathway. This enzyme is common in higher plants and fungi, but is rare in prokaryotes, and completely absent in animals[PMID 9655927]. The only prokaryotes in which PDC activity has been confirmed (as of 2007) are Zymomonas mobilis, Sarcina ventriculi, Clostridium botulinum, Acetobacter species and Erwinia amylovora. While the pathway in mostly known for its occurence in yeast, it is also common in higher plants upon conditions of oxygen deprivation caused by flooding (see sucrose degradation II (sucrose synthase)). General Background This pathway describes a fermentation of pyruvate to ethanol, a common natural pathway that is also used for the generation of alcoholic beverages and breads. The enzyme ENZRXN-12106 (PDC) catalyzes the key step of this pathway. This enzyme is common in higher plants and fungi, but is rare in prokaryotes, and completely absent in animals [PMID 9655927]. The only prokaryotes in which PDC activity has been confirmed (as of 2007) are Zymomonas mobilis, Clostridium ventriculi, Clostridium botulinum, Acetobacter species and Erwinia amylovora. While the pathway in mostly known for its occurence in yeast, it is also common in higher plants upon conditions of oxygen deprivation caused by flooding (see sucrose degradation II (sucrose synthase)).

Steps:
1. H+ + pyruvate => acetaldehyde + CO2 (EC 4.1.1.1; RXN-6161)
   enzyme: pyruvate decarboxylase, encoded by Zm00025ab007350, Zm00025ab014460, Zm00025ab183040, Zm00025ab305830, Zm00025ab343790, Zm00025ab348970, Zm00025ab365350, Zm00025ab435050
2. acetaldehyde + NADH + H+ <=> ethanol + NAD+ (EC 1.1.1.1; ALCOHOL-DEHYDROG-RXN)
   enzyme: alcohol dehydrogenase, encoded by Zm00025ab007450, Zm00025ab007460, Zm00025ab027750, Zm00025ab027760, Zm00025ab058030, Zm00025ab175130, Zm00025ab192710, Zm00025ab269460

Genes (16): Zm00025ab007350, Zm00025ab014460, Zm00025ab183040, Zm00025ab305830, Zm00025ab343790, Zm00025ab348970, Zm00025ab365350, Zm00025ab435050, Zm00025ab007450, Zm00025ab007460, Zm00025ab027750, Zm00025ab027760, Zm00025ab058030, Zm00025ab175130, Zm00025ab192710, Zm00025ab269460
